# Pyruvate metabolism - Phasianus colchicus (Ring-necked pheasant)
KEGG pathway pcoc00620
Organism: Phasianus colchicus (Ring-necked pheasant) (Eukaryotes > Animals > Birds > Galliformes)
The steps and any description are KEGG's general ones. This genome's genes are matched to them by orthology.
Class: Metabolism > Carbohydrate metabolism

Pyruvate oxidation, pyruvate => acetyl-CoA (module M00307, complete in this genome)
(1) Pyruvate + Thiamin diphosphate => 2-(alpha-Hydroxyethyl)thiamine diphosphate. Pyruvate + Thiamin diphosphate <=> 2-(alpha-Hydroxyethyl)thiamine diphosphate + CO2 (R00014, EC 1.2.4.1). Catalysed by pyruvate dehydrogenase E1 component subunit alpha: PDHA1 (116232759); pyruvate dehydrogenase E1 component subunit beta: PDHB (116237380).
(2) 2-(alpha-Hydroxyethyl)thiamine diphosphate + Enzyme N6-(lipoyl)lysine <=> [Dihydrolipoyllysine-residue acetyltransferase] S-acetyldihydrolipoyllysine + Thiamin diphosphate (R03270, EC 1.2.4.1). Catalysed by pyruvate dehydrogenase E1 component subunit alpha: PDHA1; pyruvate dehydrogenase E1 component subunit beta: PDHB.
(3) [Dihydrolipoyllysine-residue acetyltransferase] S-acetyldihydrolipoyllysine <=> Acetyl-CoA + Enzyme N6-(dihydrolipoyl)lysine. Acetyl-CoA + Enzyme N6-(dihydrolipoyl)lysine <=> CoA + [Dihydrolipoyllysine-residue acetyltransferase] S-acetyldihydrolipoyllysine (R02569, EC 2.3.1.12). Catalysed by pyruvate dehydrogenase E2 component (dihydrolipoyllysine-residue acetyltransferase): DLAT (116233208).
* Alternative to steps 1-3: Pyruvate => Acetyl-CoA. Pyruvate + CoA + NAD+ <=> Acetyl-CoA + CO2 + NADH + H+ (R00209, EC 1.2.1.104). Catalysed by pyruvate dehydrogenase E1 component subunit alpha: PDHA1; pyruvate dehydrogenase E1 component subunit beta: PDHB; dihydrolipoyl dehydrogenase: DLD (116233064); pyruvate dehydrogenase E2 component (dihydrolipoyllysine-residue acetyltransferase): DLAT.
(4) Enzyme N6-(dihydrolipoyl)lysine <=> Enzyme N6-(lipoyl)lysine. Enzyme N6-(dihydrolipoyl)lysine + NAD+ <=> Enzyme N6-(lipoyl)lysine + NADH + H+ (R07618, EC 1.8.1.4). Catalysed by dihydrolipoyl dehydrogenase: DLD.

Further reactions
* (S)-Malate <=> Pyruvate + CO2. (S)-Malate + NADP+ <=> Pyruvate + CO2 + NADPH + H+ (R00216, EC 1.1.1.40). Catalysed by malate dehydrogenase (oxaloacetate-decarboxylating)(NADP+): ME1 (116240773), ME3 (116241934).
* Oxaloacetate <=> (S)-Malate. (S)-Malate + NAD+ <=> Oxaloacetate + NADH + H+ (R00342, EC 1.1.1.37). Catalysed by malate dehydrogenase: MDH1 (116232707); malate dehydrogenase: MDH2 (116228146).
* Phosphoenolpyruvate => Pyruvate. ATP + Pyruvate <=> ADP + Phosphoenolpyruvate (R00200, EC 2.7.1.40). Catalysed by pyruvate kinase: PKM (116244514).
* Acetyl phosphate => Acetate. Acetyl phosphate + H2O <=> Acetate + Orthophosphate (R00317, EC 3.6.1.7). Catalysed by acylphosphatase: ACYP1 (116229413), ACYP2 (116231859).
* Acetyl-CoA => Acetate. Acetyl-CoA + H2O <=> CoA + Acetate (R00227, EC 3.1.2.1). Catalysed by acetyl-CoA hydrolase: ACOT12 (116235329).
* Acetate <=> Acetyl adenylate. ATP + Acetate <=> Diphosphate + Acetyl adenylate (R00316, EC 6.2.1.1). Catalysed by acetyl-CoA synthetase: 116229393, ACSS1 (116231604), ACSS2 (116235141).
* Acetyl adenylate <=> Acetyl-CoA. Acetyl adenylate + CoA <=> AMP + Acetyl-CoA (R00236, EC 6.2.1.1). Catalysed by acetyl-CoA synthetase: 116229393, ACSS1, ACSS2.
* Acetyl-CoA => Acetoacetyl-CoA. 2 Acetyl-CoA <=> CoA + Acetoacetyl-CoA (R00238, EC 2.3.1.9). Catalysed by acetyl-CoA C-acetyltransferase: ACAT1 (116237198), ACAT2 (116241977).
* Acetyl-CoA => Malonyl-CoA. ATP + Acetyl-CoA + HCO3- <=> ADP + Orthophosphate + Malonyl-CoA (R00742, EC 6.4.1.2). Catalysed by acetyl-CoA carboxylase / biotin carboxylase 2: ACACB (116228545); acetyl-CoA carboxylase / biotin carboxylase 1: ACACA (116227933).
* (R)-Lactate => Pyruvate. (R)-Lactate + 2 Ferricytochrome c <=> Pyruvate + 2 Ferrocytochrome c + 2 H+ (R00197, EC 1.1.2.4). Catalysed by D-lactate dehydrogenase (cytochrome): LDHD (116243600).
* Phosphoenolpyruvate => Pyruvate. Nucleoside triphosphate + Pyruvate <=> NDP + Phosphoenolpyruvate (R02320, EC 2.7.1.40). Catalysed by pyruvate kinase: PKM.
* Oxaloacetate <=> Phosphoenolpyruvate. GTP + Oxaloacetate <=> GDP + Phosphoenolpyruvate + CO2 (R00431, EC 4.1.1.32). Catalysed by phosphoenolpyruvate carboxykinase (GTP): PCK1 (116227720).
* Oxaloacetate <=> Phosphoenolpyruvate. ITP + Oxaloacetate <=> IDP + Phosphoenolpyruvate + CO2 (R00726, EC 4.1.1.32). Catalysed by phosphoenolpyruvate carboxykinase (GTP): PCK1.
* (S)-Malate <=> Fumarate. (S)-Malate <=> Fumarate + H2O (R01082, EC 4.2.1.2). Catalysed by fumarate hydratase, class II: FH (116226302).
* (S)-Lactate <=> Pyruvate. (S)-Lactate + NAD+ <=> Pyruvate + NADH + H+ (R00703, EC 1.1.1.27). Catalysed by L-lactate dehydrogenase: LDHB (116231411), 116243001.
* Ethanol <=> Acetaldehyde. Ethanol + NADP+ <=> Acetaldehyde + NADPH + H+ (R00746, EC 1.1.1.2). Catalysed by alcohol dehydrogenase (NADP+): AKR1A1 (116234123).
* Acetaldehyde <=> Acetate. Acetaldehyde + NAD+ + H2O <=> Acetate + NADH + H+ (R00710, EC 1.2.1.3). Catalysed by aldehyde dehydrogenase (NAD+): ALDH3A2 (116227997), ALDH2 (116228584); aldehyde dehydrogenase family 9 member A1: ALDH9A1 (116230466); aldehyde dehydrogenase family 7 member A1: ALDH7A1 (116226072).
* Ethanol <=> Acetaldehyde. Ethanol + NAD+ <=> Acetaldehyde + NADH + H+ (R00754, EC 1.1.1.1). Catalysed by S-(hydroxymethyl)glutathione dehydrogenase / alcohol dehydrogenase: 116239125; alcohol dehydrogenase 1/7: 116238899, 116241697.
* (R)-S-Lactoylglutathione => (R)-Lactate. (R)-S-Lactoylglutathione + H2O <=> Glutathione + (R)-Lactate (R01736, EC 3.1.2.6). Catalysed by hydroxyacylglutathione hydrolase: HAGH (116237627).
* (R)-Lactaldehyde <=> Methylglyoxal. (R)-Lactaldehyde + NAD+ <=> Methylglyoxal + NADH + H+ (R02527, EC 1.1.1.79). Catalysed by glyoxylate/hydroxypyruvate reductase: GRHPR (116239461).
* (R)-S-Lactoylglutathione <=> Methylglyoxal. (R)-S-Lactoylglutathione <=> Glutathione + Methylglyoxal (R02530, EC 4.4.1.5). Catalysed by lactoylglutathione lyase: GLO1 (116229580).

Other genes on the map
* PDHX (116229106): pyruvate dehydrogenase protein X component, mitochondrial [K13997]

Compounds on the reference map, across all species
Pyruvate; Acetyl-CoA; Acetate; Oxaloacetate; Succinate; Formate; Thiamin diphosphate; Phosphoenolpyruvate; Malonyl-CoA; Acetaldehyde; Fumarate; (S)-Malate; (S)-Lactate; Acetyl phosphate; (R)-Lactate; Acetoacetyl-CoA; (S)-Lactaldehyde; Ethanol; Methylglyoxal; (R)-Lactaldehyde; (R)-2-Hydroxybutane-1,2,4-tricarboxylate; (R)-2-Ethylmalate; alpha-Isopropylmalate; Acetylenedicarboxylate; (R)-S-Lactoylglutathione; 2-Hydroxyethylenedicarboxylate; 2-(alpha-Hydroxyethyl)thiamine diphosphate; Acetyl adenylate; 2-Propylmalate; Enzyme N6-(lipoyl)lysine; Enzyme N6-(dihydrolipoyl)lysine; [Dihydrolipoyllysine-residue acetyltransferase] S-acetyldihydrolipoyllysine

Modules complete in this genome
* Pyruvate oxidation, pyruvate => acetyl-CoA (M00307)

Related pathways
* Glycolysis / Gluconeogenesis; Citrate cycle (TCA cycle); Fatty acid biosynthesis; Alanine, aspartate and glutamate metabolism; Glycine, serine and threonine metabolism; Valine, leucine and isoleucine biosynthesis; Glyoxylate and dicarboxylate metabolism; Propanoate metabolism; Butanoate metabolism; Nicotinate and nicotinamide metabolism
